Secondary metabolism

Organism: Ficus carica
Source: Plant Reactome R-FCR-2744344; GO: secondary metabolite biosynthetic process (GO:0044550)

Inferred computationally, by protein orthology, from the curated rice pathway; names of forms and residue numbers follow that pathway's proteins.

Part of: Metabolism and regulation
Child pathways:
- 13-LOX and 13-HPL pathway
- Anthocyanin biosynthesis (delphinidin 3-O-glucoside)
- Anthocyanin biosynthesis (pelargonidin 3-O-glucoside, cyanidin 3-O-glucoside)
- Carotenoid biosynthesis
- Coumarin biosynthesis (via 2-coumarate)
- Divinyl ether biosynthesis II (13-LOX)
- Ent-kaurene biosynthesis
- Flavonoid biosynthesis
- Galactosylcyclitol biosynthesis
- Geranylgeranyldiphosphate biosynthesis II (plastidic)
- Hydroxycinnamic acid serotonin amides biosynthesis
- Kievitone biosynthesis
- Lactucaxanthin biosynthesis
- Leucodelphinidin biosynthesis
- Leucopelargonidin and leucocyanidin biosynthesis
- Linear furanocoumarin biosynthesis
- Lycopene catabolism
- Maackiain biosynthesis
- Medicarpin biosynthesis
- Mevalonate pathway
- Momilactone biosynthesis
- Monoterpene biosynthesis
- Myo-inositol biosynthesis
- Oleoresin monoterpene volatiles biosynthesis
- Oleoresin sesquiterpene volatiles biosynthesis
- Oryzalexin A-F biosynthesis
- Oryzalexin S biosynthesis
- Oryzalide A biosynthesis
- Phaseic acid biosynthesis
- Phenylpropanoid biosynthesis, initial reactions
- Phenylpropanoid biosynthesis
- Phytic acid biosynthesis
- Phytocassane biosynthesis
- Phytyl-PP biosynthesis
- Pinobanksin biosynthesis
- Polyisoprenoid biosynthesis
- Resveratrol biosynthesis
- Salicylate biosynthesis
- Secologanin and strictosidine biosynthesis
- Sterol biosynthesis
- Suberin biosynthesis
- Tricin biosynthesis
- UDP-N-acetylgalactosamine biosynthesis
- Wighteone and luteone biosynthesis

Genes (sub-pathways included) (122): FCD_00000112, FCD_00000140, FCD_00000397, FCD_00000700, FCD_00001265, FCD_00001717, FCD_00002072, FCD_00002073, FCD_00002887, FCD_00003110, FCD_00003610, FCD_00004210, FCD_00005255, FCD_00005258, FCD_00005364, FCD_00005409, FCD_00005823, FCD_00005838, FCD_00005906, FCD_00006349, FCD_00006463, FCD_00006609, FCD_00006800, FCD_00006817, FCD_00007302, FCD_00007438, FCD_00007474, FCD_00007627, FCD_00007965, FCD_00008586, FCD_00008631, FCD_00008717, FCD_00008718, FCD_00008719, FCD_00008905, FCD_00009579, FCD_00009924, FCD_00010049, FCD_00010516, FCD_00010517, FCD_00010529, FCD_00010620, FCD_00011061, FCD_00011721, FCD_00011868, FCD_00012993, FCD_00013053, FCD_00013054, FCD_00013091, FCD_00013092, FCD_00014164, FCD_00014805, FCD_00014806, FCD_00014957, FCD_00015352, FCD_00015586, FCD_00015942, FCD_00015945, FCD_00015948, FCD_00016199, FCD_00016221, FCD_00017603, FCD_00017604, FCD_00017606, FCD_00017925, FCD_00018171, FCD_00018243, FCD_00018602, FCD_00018675, FCD_00019010, FCD_00019141, FCD_00019454, FCD_00021568, FCD_00022227, FCD_00022326, FCD_00023196, FCD_00023197, FCD_00023541, FCD_00023609, FCD_00023763, FCD_00023992, FCD_00023995, FCD_00024614, FCD_00024619, FCD_00024758, FCD_00025006, FCD_00025046, FCD_00025051, FCD_00025052, FCD_00025056, FCD_00025067, FCD_00025087, FCD_00025107, FCD_00025288, FCD_00025289, FCD_00025290, FCD_00026441, FCD_00026971, FCD_00026976, FCD_00027320, FCD_00028363, FCD_00029000, FCD_00029065, FCD_00029465, FCD_00029467, FCD_00029923, FCD_00030664, FCD_00030665, FCD_00030940, FCD_00031705, FCD_00032400, FCD_00034370, FCD_00034822, FCD_00034928, FCD_00034936, FCD_00034998, FCD_00034999, FCD_00035729, FCD_00036870, FCD_00036871, FCD_00037168, FCD_00037173